1,4-dihydroxy-2-naphthoate biosynthesis in Brumimicrobium glaciale

Class: Quinol/quinone metabolism. Proteins placed by automatic annotation (unreviewed entries).

Sub-pathway: 1,4-dihydroxy-2-naphthoate from chorismate
Step 2 of 7: 2-succinyl-5-enolpyruvyl-6-hydroxy-3-cyclohexene-1-carboxylic-acid synthase (EC 2.2.1.9). Genes: menD (ERX46_11330, A0A4Q4KJK6)
  isochorismate + 2-oxoglutarate + H(+) = 5-enolpyruvoyl-6-hydroxy-2-succinyl-cyclohex-3-ene-1-carboxylate + CO2 [RHEA:25593]
Step 6 of 7: 1,4-dihydroxy-2-naphthoyl-CoA synthase (EC 4.1.3.36). Genes: menB (ERX46_01425, A0A4Q4KQ86)
  2-succinylbenzoyl-CoA + H(+) = 1,4-dihydroxy-2-naphthoyl-CoA + H2O [RHEA:26562]
